DUMP biosynthesis in Paramuricea clavata

Class: Pyrimidine metabolism. Proteins placed by automatic annotation (unreviewed entries).

Sub-pathway: dUMP from dCTP (dUTP route)
Step 2 of 2: dUTP diphosphatase (EC 3.6.1.23). Genes: PACLA_8A077899 (A0A6S7GEK7)
  dUTP + H2O = dUMP + diphosphate + H(+) [RHEA:10248]
